Organism: Mycobacterium szulgai. Proteins placed by automatic annotation (unreviewed entries).

Other members. Genes: efp (AWC27_02160, A0A1X2EF83)

Pathway: polypeptide chain elongation (protein biosynthesis) in Mycobacterium szulgai.
